Organism: Brassica oleracea
Source: MapMan bin assignment (PLAZA 5.0)

Genes assigned to this bin (2):
- BolC4t28428H
- BolC4t25797H

MapMan bin: Clade-specific metabolism > Brassicaceae > glucosinolate biosynthesis > aliphatic core structure > aldoxime oxidase
Identifier: 30.1.1.5.2
Parent bin: Clade-specific metabolism > Brassicaceae > glucosinolate biosynthesis > aliphatic core structure
